Pathway: Pyruvate metabolism - Ruminiclostridium cellulolyticum
KEGG pathway cce00620
Organism: Ruminiclostridium cellulolyticum (Prokaryotes > Bacteria > Clostridia > Ruminiclostridium)
The steps and any description are KEGG's general ones. This genome's genes are matched to them by orthology.
Class: Metabolism > Carbohydrate metabolism

[Phosphate acetyltransferase-acetate kinase pathway, acetyl-CoA => acetate (module M00579, complete in this genome)]
(1) Acetyl-CoA <=> Acetyl phosphate. Acetyl-CoA + Orthophosphate <=> CoA + Acetyl phosphate (R00230, EC 2.3.1.8). Catalysed by phosphate acetyltransferase: Ccel_2137.
(2) Acetyl phosphate <=> Acetate. ATP + Acetate <=> ADP + Acetyl phosphate (R00315, EC 2.7.2.1). Catalysed by acetate kinase: Ccel_2136.

[Further reactions]
Pyruvate <=> Acetyl-CoA. 2 Reduced ferredoxin + Acetyl-CoA + CO2 + 2 H+ <=> 2 Oxidized ferredoxin + Pyruvate + CoA (R01196, EC 1.2.7.1, 1.2.7.11). Catalysed by 2-oxoglutarate/2-oxoacid ferredoxin oxidoreductase subunit alpha: Ccel_0554; 2-oxoglutarate/2-oxoacid ferredoxin oxidoreductase subunit beta: Ccel_0555; pyruvate-ferredoxin/flavodoxin oxidoreductase: Ccel_1164, Ccel_0016.
Pyruvate <=> Acetyl-CoA. Pyruvate + CoA + Oxidized flavodoxin <=> Acetyl-CoA + CO2 + Reduced flavodoxin (R10866, EC 1.2.8.1). Catalysed by pyruvate-ferredoxin/flavodoxin oxidoreductase: Ccel_1164, Ccel_0016.
Phosphoenolpyruvate => Pyruvate. ATP + Pyruvate <=> ADP + Phosphoenolpyruvate (R00200, EC 2.7.1.40). Catalysed by pyruvate kinase: Ccel_2569.
Acetyl-CoA + Formate <=> Pyruvate. Acetyl-CoA + Formate <=> CoA + Pyruvate (R00212, EC 2.3.1.54). Catalysed by formate C-acetyltransferase: Ccel_2582, Ccel_2224.
Acetate <=> Acetyl adenylate. ATP + Acetate <=> Diphosphate + Acetyl adenylate (R00316, EC 6.2.1.1). Catalysed by acetyl-CoA synthetase: Ccel_0494, Ccel_1469.
Acetyl adenylate <=> Acetyl-CoA. Acetyl adenylate + CoA <=> AMP + Acetyl-CoA (R00236, EC 6.2.1.1). Catalysed by acetyl-CoA synthetase: Ccel_0494, Ccel_1469.
Acetyl-CoA => (R)-2-Hydroxybutane-1,2,4-tricarboxylate. Acetyl-CoA + H2O + 2-Oxoglutarate <=> (R)-2-Hydroxybutane-1,2,4-tricarboxylate + CoA (R00271, EC 2.3.3.14). Catalysed by methanogen homocitrate synthase: Ccel_1624.
(S)-Malate <=> Pyruvate. (S)-Malate + NAD+ <=> Pyruvate + CO2 + NADH + H+ (R00214, EC 1.1.1.38). Catalysed by malate dehydrogenase (oxaloacetate-decarboxylating): Ccel_0138.
Pyruvate => Oxaloacetate. ATP + Pyruvate + HCO3- <=> ADP + Orthophosphate + Oxaloacetate (R00344, EC 6.4.1.1). Catalysed by pyruvate carboxylase subunit A: Ccel_0932.
Acetyl-CoA => Malonyl-CoA. ATP + Acetyl-CoA + HCO3- <=> ADP + Orthophosphate + Malonyl-CoA (R00742, EC 6.4.1.2). Catalysed by acetyl-CoA carboxylase, biotin carboxylase subunit: Ccel_0934; acetyl-CoA carboxylase carboxyl transferase subunit alpha: Ccel_0936; acetyl-CoA carboxylase carboxyl transferase subunit beta: Ccel_0935; acetyl-CoA carboxylase biotin carboxyl carrier protein: Ccel_0933.
Acetyl-CoA => alpha-Isopropylmalate. alpha-Isopropylmalate + CoA <=> Acetyl-CoA + 3-Methyl-2-oxobutanoic acid + H2O (R01213, EC 2.3.3.13). Catalysed by 2-isopropylmalate synthase: Ccel_3433, Ccel_3434.
Phosphoenolpyruvate => Pyruvate. Nucleoside triphosphate + Pyruvate <=> NDP + Phosphoenolpyruvate (R02320, EC 2.7.1.40). Catalysed by pyruvate kinase: Ccel_2569.
Oxaloacetate <=> Phosphoenolpyruvate. GTP + Oxaloacetate <=> GDP + Phosphoenolpyruvate + CO2 (R00431, EC 4.1.1.32). Catalysed by phosphoenolpyruvate carboxykinase (GTP): Ccel_0212.
Oxaloacetate <=> Phosphoenolpyruvate. ITP + Oxaloacetate <=> IDP + Phosphoenolpyruvate + CO2 (R00726, EC 4.1.1.32). Catalysed by phosphoenolpyruvate carboxykinase (GTP): Ccel_0212.
Oxaloacetate => Pyruvate. Oxaloacetate + 2 Sodium cation <=> Pyruvate + CO2 + 2 Sodium cation (R12212, EC 7.2.4.2). Catalysed by oxaloacetate decarboxylase (Na+ extruding) subunit alpha: Ccel_1736.
(S)-Malate <=> Fumarate. (S)-Malate <=> Fumarate + H2O (R01082, EC 4.2.1.2). Catalysed by fumarate hydratase subunit alpha: Ccel_2422; fumarate hydratase subunit beta: Ccel_2421.
(S)-Lactate <=> Pyruvate. (S)-Lactate + NAD+ <=> Pyruvate + NADH + H+ (R00703, EC 1.1.1.27). Catalysed by L-lactate dehydrogenase: Ccel_2485, Ccel_0137.
Ethanol <=> Acetaldehyde. Ethanol + NADP+ <=> Acetaldehyde + NADPH + H+ (R00746, EC 1.1.1.2). Catalysed by alcohol dehydrogenase (NADP+): Ccel_1009.
Acetaldehyde <=> Acetyl-CoA. Acetaldehyde + CoA + NAD+ <=> Acetyl-CoA + NADH + H+ (R00228, EC 1.2.1.10). Catalysed by acetaldehyde dehydrogenase / alcohol dehydrogenase: Ccel_3198.
Ethanol <=> Acetaldehyde. Ethanol + NAD+ <=> Acetaldehyde + NADH + H+ (R00754, EC 1.1.1.1). Catalysed by acetaldehyde dehydrogenase / alcohol dehydrogenase: Ccel_3198.
(R)-S-Lactoylglutathione => (R)-Lactate. (R)-S-Lactoylglutathione + H2O <=> Glutathione + (R)-Lactate (R01736, EC 3.1.2.6). Catalysed by hydroxyacylglutathione hydrolase: Ccel_1949.
(R)-S-Lactoylglutathione <=> Methylglyoxal. (R)-S-Lactoylglutathione <=> Glutathione + Methylglyoxal (R02530, EC 4.4.1.5). Catalysed by lactoylglutathione lyase: Ccel_1035.

[Modules complete in this genome]
Phosphate acetyltransferase-acetate kinase pathway, acetyl-CoA => acetate (M00579)
Pyruvate oxidation, pyruvate => acetyl-CoA (M00307)
